L-lysine biosynthesis via DAP pathway in Agaricus bisporus var. burnettii JB137-S8

Class: Amino-acid biosynthesis. Proteins placed by automatic annotation (unreviewed entries).

Sub-pathway: (S)-tetrahydrodipicolinate from L-aspartate
Step 2 of 4: aspartate-semialdehyde dehydrogenase (EC 1.2.1.11). Genes: AGABI1DRAFT_84332 (K5XWZ2)
  L-aspartate 4-semialdehyde + phosphate + NADP(+) = 4-phospho-L-aspartate + NADPH + H(+) [RHEA:24284]
